One subsystem of Path2Models BMID000000142661, a genome-scale metabolic model of Erwinia sp. (strain Ejp617): 7 reactions and 6 genes.
The model assigns no subsystems; reactions are grouped by the KEGG pathway of their KEGG reaction, so a group may be only a fragment of its pathway. Arrows are two-way because the pipeline did not curate directions.

reaction | equation | compartment | EC | gene rule | PMID
4-Hydroxyphenylpyruvate:oxygen oxidoreductase (hydroxylating,decarboxylating) | CO(2) + homogentisate ⇌ 3-(4-hydroxyphenyl)pyruvate + dioxygen | intracellular | 1.13.11.27 | EJP617_31220 | -
L-tyrosine:2-oxoglutarate aminotransferase | 2-oxoglutarate + L-tyrosine zwitterion ⇌ 3-(4-hydroxyphenyl)pyruvate + L-glutamate | intracellular | 2.6.1.1, 2.6.1.5, 2.6.1.57, 2.6.1.9 | EJP617_32810 or EJP617_07930 | -
L-Tyrosine:oxygen oxidoreductase (deaminating) | H(+) + H2O + dioxygen + L-tyrosine zwitterion ⇌ H(+) + NH4(+) + 3-(4-hydroxyphenyl)pyruvate + hydrogen peroxide | intracellular | 1.4.3.2 | EJP617_07930 or EJP617_32810 | -
L-tyrosine:pyruvate aminotransferase | pyruvate + L-tyrosine zwitterion ⇌ 3-(4-hydroxyphenyl)pyruvate + L-alanine zwitterion | intracellular | 2.6.1.58 | EJP617_07930 or EJP617_32810 | -
Succinate-semialdehyde:NADP+ oxidoreductase | 2 H(+) + succinate(2-) + NADPH ⇌ 4-oxobutanoate + H2O + NADP(+) | intracellular | 1.2.1.16, 1.2.1.79 | EJP617_25030 | -
Succinate-semialdehyde:NAD+ oxidoreductase | 2 H(+) + NADH(2-) + succinate(2-) ⇌ 4-oxobutanoate + H2O + NAD(+) | intracellular | 1.2.1.16, 1.2.1.24 | EJP617_25030 | -
3,4-dihydroxyphenylethyleneglycol:NAD+ oxidoreductase | 3,4-dihydroxyphenylethyleneglycol + NAD(+) ⇌ H(+) + NADH(2-) + 3,4-dihydroxymandelaldehyde | intracellular | 1.1.1.1 | EJP617_21800 or EJP617_33510 | -

Genes: EJP617_31220, EJP617_25030, EJP617_21800, EJP617_33510, EJP617_32810, EJP617_07930

Subsystem: Tyrosine metabolism